Heme O biosynthesis in Anaplasma ovis str. Haibei

Class: Porphyrin-containing compound metabolism. Proteins placed by automatic annotation (unreviewed entries).

Sub-pathway: heme O from protoheme
Step 1 of 1: heme o synthase (EC 2.5.1.141). Genes: ctaB (AOV_03710, A0A2Z2L8K6)
  heme b + (2E,6E)-farnesyl diphosphate + H2O = Fe(II)-heme o + diphosphate [RHEA:28070]
